Murein Biosynthesis in Streptomyces flavovariabilis NRRL B 16367
Subsystem of EMBL GEMs Streptomyces flavovariabilis NRRL B 16367, a genome-scale metabolic model of Streptomyces flavovariabilis NRRL B 16367. It holds 11 reactions and 7 genes.
The model file names no subsystems; reactions are grouped by the subsystem or pathway that their identifiers have in BiGG, VMH, KEGG or MetaCyc, so a group may be only a fragment of its pathway.

reaction | equation | compartment | EC | gene rule | PMID
ACNPLYS: N-Acetylneuraminate pyruvate-lyase | N-Acetyl-D-mannosamine + H2O + Phosphoenolpyruvate => N-Acetylneuraminate + Phosphate | cytosol | 2.5.1.56 | WP_031132853.1 | -
MDDCP5pp: Murein D,D-carboxypeptidase (murein5p3p) (periplasm) | H2O + Two linked disacharide pentapeptide and tripeptide murein units (uncrosslinked, middle of chain) => D-Alanine + Two linked disacharide tetrapeptide and tripeptide murein units (uncrosslinked, middle of chain) | periplasm | 3.4.16.4 | WP_031136146.1 or WP_031137502.1 or WP_031143134.1 | -
MPTG: Murein polymerizing transglycosylase | 2 Undecaprenyl-diphospho-N-acetylmuramoyl-(N-acetylglucosamine)-L-ala-D-glu-meso-2,6-diaminopimeloyl-D-ala-D-ala [cytosol] => 2 H+ [cytosol] + 2 Undecaprenyl diphosphate [cytosol] + Two linked disacharide pentapeptide murein units (uncrosslinked, middle of chain) [periplasm] | several | - | WP_031140442.1 or WP_037667164.1 | -
MCTP1App: Murein crosslinking transpeptidase 1A:(A2pm->D-ala) (periplasm) | Two linked disacharide pentapeptide murein units (uncrosslinked, middle of chain) => D-Alanine + Two disacharide linked murein units, pentapeptide crosslinked tetrapeptide (A2pm->D-ala) (middle of chain) | periplasm | - | WP_031130877.1 | -
MDDCP1pp: Murein D,D-carboxypeptidase (murein5px4p) (periplasm) | H2O + Two disacharide linked murein units, pentapeptide crosslinked tetrapeptide (A2pm->D-ala) (middle of chain) => D-Alanine + Two disacharide linked murein units, tetrapeptide corsslinked tetrapeptide (A2pm->D-ala) (middle of chain) | periplasm | 3.4.16.4 | WP_031136146.1 or WP_031137502.1 or WP_031143134.1 | -
MCTP1Bpp: Murein crosslinking transpeptidase 1B:(A2pm->A2pm) (periplasm) | Two linked disacharide pentapeptide murein units (uncrosslinked, middle of chain) => D-Alanyl-D-alanine + Two disacharide linked murein units, pentapeptide corsslinked tripeptide (A2pm->A2pm) (middle of chain) | periplasm | - | WP_031130877.1 | -
MDDCP3pp: Murein D,D-carboxypeptidase (murein5p5p) (periplasm) | H2O + Two linked disacharide pentapeptide murein units (uncrosslinked, middle of chain) => D-Alanine + Two linked disacharide pentapeptide and tetrapeptide murein units (uncrosslinked, middle of chain) | periplasm | 3.4.16.4 | WP_031136146.1 or WP_031137502.1 or WP_031143134.1 | -
MDDCP4pp: Murein D,D-carboxypeptidase (murein5p4p) (periplasm) | H2O + Two linked disacharide pentapeptide and tetrapeptide murein units (uncrosslinked, middle of chain) => D-Alanine + Two linked disacharide tetrapeptide murein units (uncrosslinked, middle of chain) | periplasm | 3.4.16.4 | WP_031136146.1 or WP_031137502.1 or WP_031143134.1 | -
MPTG2: Murein polymerizing transglycosylase 2 (three linked units) | Undecaprenyl-diphospho-N-acetylmuramoyl-(N-acetylglucosamine)-L-ala-D-glu-meso-2,6-diaminopimeloyl-D-ala-D-ala [cytosol] + Two linked disacharide pentapeptide murein units (uncrosslinked, middle of chain) [periplasm] => H+ [cytosol] + Undecaprenyl diphosphate [cytosol] + Three linked disacharide pentapeptide murein units (uncrosslinked, middle of chain) [periplasm] | several | - | - | -
MCTP2App: Murein crosslinking transpeptidase 1A:(A2pm->D-ala) (periplasm) | Three linked disacharide pentapeptide murein units (uncrosslinked, middle of chain) => 2 D-Alanine + Three disacharide linked murein units (pentapeptide crosslinked tetrapeptide (A2pm->D-ala) tetrapeptide corsslinked tetrapeptide (A2pm->D-ala)) (middle of chain) | periplasm | - | WP_031130877.1 | -
MDDCP2pp: Murein D,D-carboxypeptidase (murein5px4px4p) (periplasm) | H2O + Three disacharide linked murein units (pentapeptide crosslinked tetrapeptide (A2pm->D-ala) tetrapeptide corsslinked tetrapeptide (A2pm->D-ala)) (middle of chain) => D-Alanine + Three disacharide linked murein units (tetrapeptide crosslinked tetrapeptide (A2pm->D-ala) & tetrapeptide corsslinked tetrapeptide (A2pm->D-ala)) (middle of chain) | periplasm | 3.4.16.4 | WP_031136146.1 or WP_031137502.1 or WP_031143134.1 | -

Genes: WP_031132853.1, WP_031130877.1, WP_031136146.1, WP_031137502.1, WP_031143134.1, WP_031140442.1, WP_037667164.1